Organism: Acinetobacter gyllenbergii CIP 110306 = MTCC 11365. Proteins placed by automatic annotation (unreviewed entries).

Sub-pathway: 7,8-dihydroneopterin triphosphate from GTP
Step 1 of 1: GTP cyclohydrolase I (EC 3.5.4.16). Genes: folE (F957_02380, A0A829HHE9), folE2 (F957_01394, A0A829HLL9)
  GTP + H2O = 7,8-dihydroneopterin 3'-triphosphate + formate + H(+) [RHEA:17473]

Pathway: 7,8-dihydroneopterin triphosphate biosynthesis (cofactor biosynthesis) in Acinetobacter gyllenbergii CIP 110306 = MTCC 11365.
